Peptidoglycan biosynthesis in Nocardioides turkmenicus

Class: Cell wall biogenesis. Proteins placed by automatic annotation (unreviewed entries).

Member: D-alanine--D-alanine ligase (EC 6.3.2.4). Genes: vanA (G5C66_00535, A0A6M1R418)
  2 D-alanine + ATP = D-alanyl-D-alanine + ADP + phosphate + H(+) [RHEA:11224]
Member: UDP-N-acetylmuramate dehydrogenase (EC 1.3.1.98). Genes: murB (G5C66_08325, A0A6M1R4V6)
  UDP-N-acetyl-alpha-D-muramate + NADP(+) = UDP-N-acetyl-3-O-(1-carboxyvinyl)-alpha-D-glucosamine + NADPH + H(+) [RHEA:12248]
Member: glutamate racemase (EC 5.1.1.3). Genes: murI (G5C66_25000, A0A6M1R6G6)
  L-glutamate = D-glutamate [RHEA:12813]
Member: UDP-N-acetylmuramoyl-L-alanine--D-glutamate ligase (EC 6.3.2.9). Genes: murD (G5C66_01850, A0A6M1QP80)
  UDP-N-acetyl-alpha-D-muramoyl-L-alanine + D-glutamate + ATP = UDP-N-acetyl-alpha-D-muramoyl-L-alanyl-D-glutamate + ADP + phosphate + H(+) [RHEA:16429]
Member: UDP-N-acetylmuramate--L-alanine ligase (EC 6.3.2.8). Genes: murC (G5C66_01835, A0A6M1QUS1)
  UDP-N-acetyl-alpha-D-muramate + L-alanine + ATP = UDP-N-acetyl-alpha-D-muramoyl-L-alanine + ADP + phosphate + H(+) [RHEA:23372]
Member: UDP-N-acetylmuramoyl-L-alanyl-D-glutamate--2,6-diaminopimelate ligase (EC 6.3.2.13). Genes: murE (G5C66_01860, A0A6M1QP70)
  UDP-N-acetyl-alpha-D-muramoyl-L-alanyl-D-glutamate + meso-2,6-diaminopimelate + ATP = UDP-N-acetyl-alpha-D-muramoyl-L-alanyl-gamma-D-glutamyl-meso-2,6-diaminopimelate + ADP + phosphate + H(+) [RHEA:23676]
Member: UDP-N-acetylmuramoyl-tripeptide--D-alanyl-D-alanine ligase (EC 6.3.2.10). Genes: murF (G5C66_00525, A0A6M1QNL3)
  D-alanyl-D-alanine + UDP-N-acetyl-alpha-D-muramoyl-L-alanyl-gamma-D-glutamyl-meso-2,6-diaminopimelate + ATP = UDP-N-acetyl-alpha-D-muramoyl-L-alanyl-gamma-D-glutamyl-meso-2,6-diaminopimeloyl-D-alanyl-D-alanine + ADP + phosphate + H(+) [RHEA:28374]
Member: phospho-N-acetylmuramoyl-pentapeptide-transferase (EC 2.7.8.13). Genes: mraY (G5C66_01855, A0A6M1QUI8)
  UDP-N-acetyl-alpha-D-muramoyl-L-alanyl-gamma-D-glutamyl-meso-2,6-diaminopimeloyl-D-alanyl-D-alanine + di-trans,octa-cis-undecaprenyl phosphate = di-trans,octa-cis-undecaprenyl diphospho-N-acetyl-alpha-D-muramoyl-L-alanyl-D-glutamyl-meso-2,6-diaminopimeloyl-D-alanyl-D-alanine + UMP [RHEA:28386]
Member: undecaprenyldiphospho-muramoylpentapeptide beta-N-acetylglucosaminyltransferase (EC 2.4.1.227). Genes: murG (G5C66_01840, A0A6M1QYG5)
  di-trans,octa-cis-undecaprenyl diphospho-N-acetyl-alpha-D-muramoyl-L-alanyl-D-glutamyl-meso-2,6-diaminopimeloyl-D-alanyl-D-alanine + UDP-N-acetyl-alpha-D-glucosamine = di-trans,octa-cis-undecaprenyl diphospho-[N-acetyl-alpha-D-glucosaminyl-(1->4)]-N-acetyl-alpha-D-muramoyl-L-alanyl-D-glutamyl-meso-2,6-diaminopimeloyl-D-alanyl-D-alanine + UDP + H(+) [RHEA:31227]
Other members. Genes: G5C66_11895 (A0A6M1R0F2), G5C66_23065 (A0A6M1R5N1), G5C66_19865 (A0A6M1R5R4), G5C66_20115 (A0A6M1RBX9), G5C66_25235 (A0A6M1REL5)
